Organism: Avicennia marina
Source: MapMan bin assignment (PLAZA 5.0)

Genes assigned to this bin (2):
- MSTRG.12168
- MSTRG.24844

MapMan bin: Chromatin organisation > post-translational histone modification > histone lysine methylation > JmjC group histone demethylase activities > histone demethylase (PKDM8)
Identifier: 12.3.3.8.5
Parent bin: Chromatin organisation > post-translational histone modification > histone lysine methylation > JmjC group histone demethylase activities
